A KEGG organism pathway
Organism: Haloarcula taiwanensis (Prokaryotes > Archaea > Methanobacteriota > Haloarcula)
The steps and any description are KEGG's general ones. This genome's genes are matched to them by orthology.

Reactions:
  3-Vinylcatechol => 2-Hydroxy-6-oxoocta-2,4,7-trienoate. 3-Vinylcatechol + Oxygen <=> 2-Hydroxy-6-oxoocta-2,4,7-trienoate (R05404, EC 1.13.11.2). Catalysed by catechol 2,3-dioxygenase: BVU17_08515.
  Phenylacetonitrile => Phenylacetic acid. Phenylacetonitrile + 2 H2O <=> Phenylacetic acid + Ammonia (R07855, EC 3.5.5.1). Catalysed by nitrilase: BVU17_16725.

Name of this pathway: Styrene degradation - Haloarcula taiwanensis
KEGG pathway hta00643
Class: Metabolism > Xenobiotics biodegradation and metabolism
